Pathway: Phenylalanine metabolism - Billgrantia diversa
KEGG pathway hamc00360
Organism: Billgrantia diversa (Prokaryotes > Bacteria > other Gammaproteobacteria > Billgrantia)
Genes are placed on KEGG's reference pathway by orthology. The organism may not use every step.
Class: Metabolism > Amino acid metabolism

[Phenylacetate degradation, phenylaxetate => acetyl-CoA/succinyl-CoA (module M00878, partly present)]
1. Phenylacetic acid => Phenylacetyl-CoA. Reaction R02539. No gene is listed for this step.
2. Phenylacetyl-CoA => 2-(1,2-Epoxy-1,2-dihydrophenyl)acetyl-CoA. Reaction R09838. No gene is listed for this step.
3. 2-(1,2-Epoxy-1,2-dihydrophenyl)acetyl-CoA <=> 2-Oxepin-2(3H)-ylideneacetyl-CoA (R09837, EC 5.3.3.18). Catalysed by 2-(1,2-epoxy-1,2-dihydrophenyl)acetyl-CoA isomerase: HNO52_03705.
4. 2-Oxepin-2(3H)-ylideneacetyl-CoA => 3-Oxo-5,6-dehydrosuberyl-CoA semialdehyde. Reaction R09836. No gene is listed for this step.
5. 3-Oxo-5,6-dehydrosuberyl-CoA semialdehyde => 3-Oxo-5,6-dehydrosuberyl-CoA. Reaction R09820. No gene is listed for this step.
6. 3-Oxo-5,6-dehydrosuberyl-CoA => 5-Carboxy-2-pentenoyl-CoA. 3-Oxo-5,6-dehydrosuberyl-CoA + CoA <=> 5-Carboxy-2-pentenoyl-CoA + Acetyl-CoA (R09839, EC 2.3.1.223). Catalysed by 3-oxo-5,6-didehydrosuberyl-CoA/3-oxoadipyl-CoA thiolase: pcaF (HNO52_03750); 2-(1,2-epoxy-1,2-dihydrophenyl)acetyl-CoA isomerase: HNO52_03705.
7. 5-Carboxy-2-pentenoyl-CoA => (3S)-3-Hydroxyadipyl-CoA. 5-Carboxy-2-pentenoyl-CoA + H2O <=> (3S)-3-Hydroxyadipyl-CoA (R06942, EC 4.2.1.17). Catalysed by enoyl-CoA hydratase: HNO52_03755.
8. (3S)-3-Hydroxyadipyl-CoA => 3-Oxoadipyl-CoA. (3S)-3-Hydroxyadipyl-CoA + NAD+ <=> 3-Oxoadipyl-CoA + NADH + H+ (R06941, EC 1.1.1.157). Catalysed by 3-hydroxybutyryl-CoA dehydrogenase: HNO52_03730, HNO52_06295, HNO52_10015.
9. 3-Oxoadipyl-CoA => Succinyl-CoA. Succinyl-CoA + Acetyl-CoA <=> CoA + 3-Oxoadipyl-CoA (R00829, EC 2.3.1.174). Catalysed by 3-oxo-5,6-didehydrosuberyl-CoA/3-oxoadipyl-CoA thiolase: pcaF.

[Further reactions]
trans-3-Hydroxycinnamate => trans-2,3-Dihydroxycinnamate. trans-3-Hydroxycinnamate + Oxygen + NADH + H+ <=> trans-2,3-Dihydroxycinnamate + H2O + NAD+ (R06787, EC 1.14.13.127). Catalysed by 3-(3-hydroxy-phenyl)propionate hydroxylase: HNO52_00300, HNO52_00370.
4-Hydroxy-2-oxopentanoate => Acetaldehyde. Acetaldehyde + Pyruvate <=> 4-Hydroxy-2-oxopentanoate (R00750, EC 4.1.3.39). Catalysed by 4-hydroxy 2-oxovalerate aldolase: dmpG (HNO52_11080).
Acetaldehyde <=> Acetyl-CoA. Acetaldehyde + CoA + NAD+ <=> Acetyl-CoA + NADH + H+ (R00228, EC 1.2.1.10). Catalysed by acetaldehyde dehydrogenase: HNO52_11075.
3-(3-Hydroxyphenyl)propanoic acid => 3-(2,3-Dihydroxyphenyl)propanoate. 3-(3-Hydroxyphenyl)propanoic acid + Oxygen + NADH + H+ <=> 3-(2,3-Dihydroxyphenyl)propanoate + H2O + NAD+ (R06786, EC 1.14.13.127). Catalysed by 3-(3-hydroxy-phenyl)propionate hydroxylase: HNO52_00300, HNO52_00370.
Phenylpyruvate <=> L-Phenylalanine. L-Phenylalanine + 2-Oxoglutarate <=> Phenylpyruvate + L-Glutamate (R00694, EC 2.6.1.1, 2.6.1.9). Catalysed by aspartate aminotransferase: HNO52_12555; histidinol-phosphate aminotransferase: HNO52_09735, HNO52_19425.
Phenylpyruvate => 2-Hydroxyphenylacetate. Phenylpyruvate + Oxygen <=> 2-Hydroxyphenylacetate + CO2 (R01372, EC 1.13.11.27). Catalysed by 4-hydroxyphenylpyruvate dioxygenase: hppD (HNO52_09015).
2-Phenylacetamide => Phenylacetic acid. 2-Phenylacetamide + H2O <=> Phenylacetic acid + Ammonia (R02540, EC 3.5.1.4). Catalysed by amidase: HNO52_14890, HNO52_16720.
L-Phenylalanine => 2-Phenylacetamide. L-Phenylalanine + Oxygen <=> 2-Phenylacetamide + CO2 (R00698, EC 1.11.1.21). Catalysed by catalase-peroxidase: katG (HNO52_06105), katG (HNO52_08630).
L-Phenylalanine => L-Tyrosine. Tetrahydrobiopterin + L-Phenylalanine + Oxygen <=> Dihydrobiopterin + L-Tyrosine + H2O (R01795, EC 1.14.16.1). Catalysed by phenylalanine-4-hydroxylase: HNO52_08960.
